Glycine, serine, alanine, and threonine metabolism in Legionella fallonii LLAP 10
Subsystem of EMBL GEMs Legionella fallonii LLAP 10, a genome-scale metabolic model of Legionella fallonii LLAP 10. It holds 3 reactions and 3 genes.
The model file names no subsystems; reactions are grouped by the subsystem or pathway that their identifiers have in BiGG, VMH, KEGG or MetaCyc, so a group may be only a fragment of its pathway.

- L-2-Amino-3-oxobutanoate + CoA -> Acetyl-CoA + Glycine in the cytosol. Glycine C acetyltransferase  irreversible (EC 2.3.1.37), encoded by WP_045094778.1.
- L-Allo-threonine -> Acetaldehyde + Glycine in the cytosol. L-allo-Threonine Aldolase (EC 4.1.2.5), encoded by WP_045094423.1 or WP_045095984.1.
- L-Threonine -> Acetaldehyde + Glycine in the cytosol. Threonine aldolase (EC 4.1.2.5), encoded by WP_045094423.1 or WP_045095984.1.